Acanthocystis turfacea Chlorella virus OR0704.3

Carbohydrate-active enzymes of this genome, by CAZy family (locus or protein name [GenBank protein]).
Taxonomy ID: 1278277
Lineage: Viruses; Varidnaviria; Bamfordvirae; Nucleocytoviricota; Megaviricetes; Algavirales; Phycodnaviridae; Chlorovirus; unclassified Chlorovirus
Glycoside Hydrolases (GH) in 6 proteins; GlycosylTransferases (GT) in 8 proteins; Polysaccharide Lyases (PL) in 2 proteins; Auxiliary Activitys (AA) in 1 proteins; Carbohydrate-Binding Modules (CBM) in 2 proteins

GH16 (2): ATCVOR07043_979R (Or0704.3_979R) [AGE59590.1]; ATCVOR07043_999L (Or0704.3_999L) [AGE59595.1]
GH18 (1): ATCVOR07043_918R (Or0704.3_918R) [AGE59573.1]
GH46 (1): ATCVOR07043_251R (Or0704.3_251R) [AGE59360.1]
GH51 (1): ATCVOR07043_1008L (Or0704.3_1008L) [AGE59598.1]
GT2 (6): ATCVOR07043_219L (Or0704.3_219L) [AGE59350.1]; ATCVOR07043_146R (Or0704.3_146R) [AGE59327.1]; ATCVOR07043_485L (Or0704.3_485L) [AGE59437.1]; ATCVOR07043_493R (Or0704.3_493R) [AGE59439.1]; ATCVOR07043_972L (Or0704.3_972L) [AGE59589.1]; ATCVOR07043_1001R (Or0704.3_1001R) [AGE59596.1]
GT4 (1): ATCVOR07043_944L (Or0704.3_944L) [AGE59581.1]
GT114 (1): ATCVOR07043_1006R (Or0704.3_1006R) [AGE59597.1]
PL14 (2): ATCVOR07043_604L (Or0704.3_604L) [AGE59478.1]; ATCVOR07043_910L (Or0704.3_910L) [AGE59570.1]
AA15+CBM14 (1): ATCVOR07043_431R (Or0704.3_431R) [AGE59422.1]
CBM2+GH18 (1): ATCVOR07043_994R (Or0704.3_994R) [AGE59594.1]